# Cellvibrio japonicus ADPT1-KOJIBIOSE

Carbohydrate-active enzymes of this genome, by CAZy family (locus or protein name [GenBank protein]).
Taxonomy ID: 155077
Lineage: cellular organisms; Bacteria; Pseudomonadati; Pseudomonadota; Gammaproteobacteria; Cellvibrionales; Cellvibrionaceae; Cellvibrio
Glycoside Hydrolases (GH) in 131 proteins; GlycosylTransferases (GT) in 53 proteins; Polysaccharide Lyases (PL) in 14 proteins; Carbohydrate Esterases (CE) in 14 proteins; Auxiliary Activitys (AA) in 2 proteins; Carbohydrate-Binding Modules (CBM) in 91 proteins

GH2
  FY115_02555 [QEI21203.1]
  FY115_02395 [QEI21200.1]
  FY115_12595 [QEI20129.1]
GH3
  FY115_07285 [QEI19198.1]
  FY115_00990 [QEI18095.1]
  FY115_05535 [QEI18898.1]
  FY115_01075 [QEI21175.1]
GH4
  FY115_15715 [QEI20675.1]
GH5
  FY115_01180 [QEI21179.1]
  FY115_14520 [QEI21411.1]
  FY115_14265 [QEI21408.1]
  FY115_16260 [QEI21458.1]
  FY115_15670 [QEI20667.1]
  FY115_18240 [QEI21117.1]
  FY115_02985 [QEI18451.1]
GH5+CBM10+CBM10
  FY115_16115 [QEI20734.1]
GH5+CBM10+CBM2
  FY115_11945 [QEI21361.1]
  FY115_14385 [QEI20444.1]
GH5+CBM6
  FY115_13345 [QEI21392.1]
  FY115_15940 [QEI21448.1]
GH9
  FY115_18330 [QEI21134.1]
  FY115_07955 [QEI19315.1]
GH9+CBM10+CBM2
  FY115_11930 [QEI20016.1]
GH10
  FY115_13925 [QEI20367.1]
GH11+CBM60
  FY115_18145 [QEI21101.1]
GH11+CBM60+CE4+CBM10
  FY115_18150 [QEI21102.1]
GH13
  FY115_07405 [QEI19220.1]
  FY115_12635 [QEI20136.1]
  FY115_00025 [QEI21155.1]
  FY115_15770 [QEI20685.1]
  FY115_06835 [QEI19123.1]
  FY115_06355 [QEI19041.1]
  FY115_01245 [QEI18140.1]
  FY115_03540 [QEI18544.1]
  FY115_03565 [QEI18548.1]
  FY115_10495 [QEI19765.1]
  FY115_15700 [QEI21439.1]
  FY115_15690 [QEI20671.1]
  FY115_03555 [QEI21215.1]
  FY115_15065 [QEI20565.1]
GH15
  FY115_03535 [QEI18543.1]
GH16
  FY115_01085 [QEI18112.1]
  FY115_17870 [QEI21050.1]
  FY115_01080 [QEI18111.1]
GH16+CBM102+CBM102+CBM32+CBM32
  FY115_14390 [QEI20445.1]
GH16+CBM32+CBM4+CBM32+CBM32
  FY115_14395 [QEI20446.1]
GH16+CBM6
  FY115_17875 [QEI21051.1]
GH16+GH128+CBM6+CBM32
  FY115_13355 [QEI20261.1]
GH18
  FY115_05755 [QEI21248.1]
GH20
  FY115_01390 [QEI21182.1]
  FY115_01695 [QEI18218.1]
GH23
  FY115_12535 (MltF) [QEI20118.1]
  FY115_09815 [QEI19641.1]
  FY115_13905 [QEI20363.1]
GH23+CBM50+CBM50+CBM50
  FY115_09975 [QEI19670.1]
GH26
  FY115_01140 [QEI18120.1]
  FY115_13390 [QEI20268.1]
GH27
  FY115_01185 [QEI18128.1]
GH28
  FY115_00845 [QEI21171.1]
GH30
  FY115_15945 [QEI20710.1]
GH30+CBM2
  FY115_15835 [QEI20695.1]
GH31
  FY115_13085 [QEI20216.1]
  FY115_15695 [QEI20672.1]
  FY115_13855 [QEI20354.1]
GH35
  FY115_13090 [QEI20217.1]
GH37
  FY115_09735 (TreF) [QEI21319.1]
  FY115_01375 (TreF) [QEI18164.1]
GH39
  FY115_14510 [QEI20468.1]
GH43
  FY115_14530 [QEI20471.1]
  FY115_03880 [QEI18606.1]
  FY115_03910 [QEI18611.1]
  FY115_03915 [QEI18612.1]
  FY115_14800 [QEI20519.1]
  FY115_14560 [QEI20477.1]
  FY115_06425 [QEI19054.1]
GH43+CBM13
  FY115_03995 [QEI18628.1]
  FY115_04005 [QEI18629.1]
GH43+CBM13+CBM13
  FY115_04010 [QEI18630.1]
GH43+CBM91
  FY115_14505 [QEI20467.1]
  FY115_14785 [QEI20516.1]
  FY115_17335 [QEI21484.1]
  FY115_17360 [QEI20954.1]
GH46
  FY115_18075 [QEI21087.1]
GH51
  FY115_13385 [QEI20267.1]
GH53
  FY115_02375 [QEI18344.1]
  FY115_02400 [QEI18348.1]
  FY115_02370 [QEI18343.1]
GH57
  FY115_09175 [QEI19530.1]
GH67
  FY115_13920 [QEI20366.1]
GH73
  FY115_09375 (FlgJ) [QEI19567.1]
GH74+CBM10+CBM2
  FY115_11950 [QEI20019.1]
GH77
  FY115_09170 (MalQ) [QEI19529.1]
GH84
  FY115_06580 [QEI19081.1]
GH94
  FY115_04155 [QEI18657.1]
GH95
  FY115_17330 [QEI20949.1]
  FY115_13100 [QEI20219.1]
GH97
  FY115_04000 [QEI21219.1]
  FY115_03560 [QEI18547.1]
GH103
  FY115_01190 [QEI18129.1]
  FY115_03840 (MltB) [QEI18598.1]
GH105
  FY115_00835 [QEI18068.1]
GH115
  FY115_14790 [QEI20517.1]
GH130
  FY115_01170 [QEI18126.1]
GH146
  FY115_03900 [QEI18609.1]
GH178
  FY115_00320 [QEI17978.1]
GH186
  FY115_01730 [QEI18225.1]
GHnc
  FY115_09300 [QEI19554.1]
  FY115_15060 [QEI20564.1]
  FY115_05255 [QEI21238.1]
  FY115_08175 (MltG) [QEI21292.1]
  FY115_03845 [QEI18599.1]
GT1
  FY115_06930 [QEI19141.1]
  FY115_10715 [QEI19801.1]
  FY115_01310 [QEI18153.1]
  FY115_15430 [QEI20631.1]
GT2
  FY115_01725 (MdoH) [QEI18224.1]
  FY115_17210 [QEI20926.1]
  FY115_16445 [QEI20793.1]
  FY115_16625 [QEI20827.1]
  FY115_16670 [QEI20836.1]
  FY115_07895 [QEI19304.1]
  FY115_16680 [QEI21465.1]
  FY115_00525 [QEI18013.1]
  FY115_01825 [QEI18243.1]
  FY115_16435 [QEI20791.1]
  FY115_16490 [QEI20802.1]
  FY115_16690 [QEI20839.1]
  FY115_06675 [QEI19096.1]
GT2+GT2
  FY115_16665 [QEI20835.1]
GT4
  FY115_06670 [QEI19095.1]
  FY115_00310 [QEI17976.1]
  FY115_02990 [QEI18452.1]
  FY115_16630 [QEI20828.1]
  FY115_16460 [QEI20796.1]
  FY115_02430 [QEI18353.1]
  FY115_16465 [QEI20797.1]
  FY115_02440 [QEI18355.1]
GT5
  FY115_09190 (GlgA) [QEI19533.1]
GT9
  FY115_02420 (WaaF) [QEI21201.1]
  FY115_06685 (WaaC) [QEI19098.1]
GT19
  FY115_05465 (LpxB) [QEI18886.1]
GT25
  FY115_02960 [QEI18446.1]
GT26
  FY115_02975 [QEI18449.1]
GT28
  FY115_14105 (MurG) [QEI20397.1]
GT30
  FY115_14050 [QEI21401.1]
GT35
  FY115_07810 [QEI19287.1]
GT39
  FY115_15200 [QEI20591.1]
GT51
  FY115_16330 (PbpC) [QEI20774.1]
  FY115_03180 (MrcB) [QEI18484.1]
  FY115_04975 (MtgA) [QEI18797.1]
  FY115_01980 [QEI18271.1]
GT70
  FY115_02980 [QEI18450.1]
GT94
  FY115_02970 [QEI18448.1]
GT104
  FY115_10445 (EarP) [QEI19755.1]
GT119
  FY115_14110 (FtsW) [QEI20398.1]
  FY115_03835 (RodA) [QEI18597.1]
GT121
  FY115_02435 [QEI18354.1]
  FY115_16470 [QEI20798.1]
GTnc
  FY115_16640 [QEI20830.1]
  FY115_01275 [QEI18146.1]
  FY115_15230 [QEI20596.1]
  FY115_16655 [QEI20833.1]
  FY115_15730 [QEI20678.1]
  FY115_16645 [QEI20831.1]
PL1
  FY115_15030 [QEI20559.1]
  FY115_00205 [QEI21157.1]
  FY115_00210 [QEI21158.1]
  FY115_00250 [QEI17964.1]
  FY115_00195 [QEI17955.1]
  FY115_06225 [QEI19017.1]
PL3
  FY115_14040 [QEI20387.1]
  FY115_01030 [QEI18103.1]
  FY115_11650 [QEI19966.1]
PL10
  FY115_09915 (PelA) [QEI21321.1]
  FY115_01850 (PelA) [QEI18248.1]
PL11+CBM2
  FY115_17170 [QEI21480.1]
CE2
  FY115_13930 [QEI20368.1]
  FY115_14965 [QEI20547.1]
  FY115_02170 [QEI18305.1]
CE4
  FY115_02710 (PuuE) [QEI18404.1]
CE8
  FY115_00190 [QEI17954.1]
  FY115_00885 [QEI18077.1]
CE9
  FY115_05655 (NagA) [QEI18920.1]
CE11
  FY115_14075 [QEI20393.1]
CE12
  FY115_11660 [QEI19968.1]
CE15
  FY115_04070 [QEI18641.1]
CE20
  FY115_15240 [QEI20598.1]
AA10+CBM10
  FY115_15120 [QEI20575.1]
AA10+CBM5+CBM73
  FY115_10630 [QEI21334.1]
CBM2
  FY115_12625 [QEI20134.1]
  FY115_12620 [QEI20133.1]
  FY115_14975 [QEI20549.1]
  FY115_14980 [QEI20550.1]
CBM2+CBM10+GH10
  FY115_11925 [QEI20015.1]
CBM2+CBM10+GH45
  FY115_01810 [QEI18240.1]
CBM2+CBM10+GH5
  FY115_07110 [QEI19168.1]
  FY115_16110 [QEI20733.1]
CBM2+CBM10+GH6
  FY115_11935 [QEI20017.1]
CBM2+CBM2
  FY115_00030 [QEI17923.1]
CBM2+CBM35+CEnc
  FY115_15865 [QEI21445.1]
CBM2+CBM35+GH10
  FY115_15840 [QEI20696.1]
CBM2+CBM35+GH62
  FY115_15845 [QEI21444.1]
CBM2+CBM35+GH98+CBM35
  FY115_15860 [QEI20698.1]
CBM2+CBM35+PL10
  FY115_14970 (PelA) [QEI20548.1]
CBM5+CBM10+CBM35+GH5
  FY115_16765 [QEI20852.1]
CBM5+CBM73+GH18
  FY115_14435 [QEI20454.1]
CBM6
  FY115_01340 [QEI21180.1]
CBM6+CBM6
  FY115_05795 [QEI18944.1]
CBM6+GH16
  FY115_13335 [QEI20258.1]
CBM6+GH19
  FY115_04840 [QEI18772.1]
CBM10+GH26
  FY115_11965 [QEI20022.1]
CBM15+GH10
  FY115_14780 [QEI20515.1]
CBM26+CBM26+CBM26+CBM26
  FY115_01660 [QEI18212.1]
  FY115_13850 [QEI20353.1]
CBM32+CBM32
  FY115_03770 [QEI18587.1]
CBM32+CBM32+CBM32+CBM32
  FY115_12845 [QEI20172.1]
CBM35
  FY115_02700 [QEI18403.1]
  FY115_02380 [QEI18345.1]
  FY115_00095 [QEI17935.1]
CBM35+PL1
  FY115_02560 [QEI18376.1]
CBM41+GH13
  FY115_01920 [QEI18261.1]
CBM48+GH13
  FY115_15225 [QEI20595.1]
CBM50
  FY115_17280 [QEI20940.1]
  FY115_14860 [QEI20529.1]
  FY115_10775 [QEI21340.1]
CBM56+CBM56
  FY115_03675 [QEI18569.1]
CBM60+CBM10+CE15
  FY115_04065 [QEI18640.1]
CBM73+CBM5+GH18
  FY115_12600 [QEI21375.1]
CBM73+GH18+CBM5
  FY115_04810 [QEI18768.1]
CBMnc+GH13
  FY115_09185 (GlgB) [QEI19532.1]